FAD biosynthesis in Stenotrophobium rhamnosiphilum

Class: Cofactor biosynthesis. Proteins placed by automatic annotation (unreviewed entries).

Sub-pathway: FAD from FMN
Step 1 of 1: FAD synthase (EC 2.7.7.2); riboflavin kinase (EC 2.7.1.26). Genes: CJD38_06110 (A0A2T5MI37)
  FMN + ATP + H(+) = FAD + diphosphate [RHEA:17237]
  riboflavin + ATP = FMN + ADP + H(+) [RHEA:14357]
